Organism: Polynucleobacter wuianus. Proteins placed by automatic annotation (unreviewed entries).

Member: lipid IVA 3-deoxy-D-manno-octulosonic acid transferase (EC 2.4.99.12). Genes: A8O14_09945 (A0A191UHJ8)
  lipid IVA (E. coli) + CMP-3-deoxy-beta-D-manno-octulosonate = alpha-Kdo-(2->6)-lipid IVA (E. coli) + CMP + H(+) [RHEA:28066]

Pathway: LPS core biosynthesis (bacterial outer membrane biogenesis) in Polynucleobacter wuianus.
